NAD biosynthesis in Sandaracinobacteroides saxicola M6

Genome GCF_014117445.1 (Alphaproteobacteria); 7 of 9 orthologous groups present.

- NadB, Aspartate oxidase (COG0029; EC 1.4.3.16): H3309_RS13510 (WP_182295200.1, 541 aa)
- NadA, Quinolinate synthase (COG0379; EC 2.5.1.72): H3309_RS00855 (WP_182296621.1, 330 aa)
- NadC, Nicotinate-nucleotide pyrophosphorylase (COG0157; EC 2.4.2.19): H3309_RS00865 (WP_182296625.1, 279 aa)
- NadD, Nicotinate mononucleotide adenylyltransferase (COG1057; EC 2.7.7.18): H3309_RS16585 (WP_182296202.1, 197 aa)
- NadE, NAD+ synthase (COG0171; EC 6.3.1.5): H3309_RS15295 (WP_182295743.1, 550 aa)
- PncC, Nicotinamide mononucleotide deamidase (COG1546; EC 3.5.1.42): H3309_RS07475 (WP_182298131.1, 162 aa)
- NadR3, Ribosylnicotinamide kinase (COG3172; EC 2.7.1.22): H3309_RS10495 (WP_182294670.1, 170 aa)
Not found in this genome: PncB (COG1488), NadR (COG1056)
